Methionine and cysteine metabolism in Eubacterium oxidoreducens DSM 3217
Subsystem of AGORA2 Eubacterium oxidoreducens DSM 3217, a genome-scale metabolic model of Eubacterium oxidoreducens DSM 3217, version 2.01. It holds 13 reactions and 23 genes.

reaction | equation | compartment | EC | gene rule | PMID
AHC: Adenosylhomocysteinase | S-Adenosyl-L-homocysteine + H2O ⇌ Adenosine + L-homocysteine | cytosol | 3.3.1.1 | BLS20_RS05705 | -
AHSERL3: O-Acetyl-L-homoserine acetate-lyase | O-Acetyl-L-homoserine + Reduced thioredoxin + thiosulfate(2-) ⇌ Acetate + H+ + L-homocysteine + Sulfite + Oxidized thioredoxin | cytosol | 2.5.1.49 | BLS20_RS09925 or BLS20_RS13250 or BLS20_RS09900 or BLS20_RS11615 or BLS20_RS08145 or BLS20_RS06320 or BLS20_RS12030 | -
CYSS3r: cysteine synthase (Thiosulfate) | O-Acetyl-L-serine + Reduced thioredoxin + thiosulfate(2-) ⇌ Acetate + L-cysteine + H+ + Sulfite + Oxidized thioredoxin | cytosol | 2.5.1.47 | BLS20_RS11960 or BLS20_RS09895 or BLS20_RS00860 | -
CYSDS: Cysteine Desulfhydrase | L-cysteine + H2O → Hydrogen sulfide + Ammonium + Pyruvate | cytosol | 4.4.1.1 | BLS20_RS09975 or BLS20_RS00870 | -
AHSERL2: O-acetylhomoserine (thiol)-lyase | O-Acetyl-L-homoserine + Hydrogen sulfide → Acetate + H+ + L-homocysteine | cytosol | 2.5.1.49 | BLS20_RS09925 or BLS20_RS13250 or BLS20_RS09900 or BLS20_RS11615 or BLS20_RS08145 or BLS20_RS12030 or BLS20_RS06320 | -
CYSTS: Cystathionine Beta-Synthase | L-homocysteine + L-serine → L-cystathionine + H2O | cytosol | 4.2.1.22 | BLS20_RS00875 or BLS20_RS09970 | -
CYSTGL: Cystathionine G-Lyase | L-cystathionine + H2O → 2-Oxobutanoate + L-cysteine + Ammonium | cytosol | 4.4.1.1 | BLS20_RS09975 or BLS20_RS00870 | -
METSr: 5-MethyltetrahydrofolateL-homocysteine S-methyltransferase | 5-Methyltetrahydrofolate + L-homocysteine ⇌ H+ + L-methionine + 5,6,7,8-Tetrahydrofolate | cytosol | 2.1.1.13 | (BLS20_RS04775 or BLS20_RS10960) or BLS20_RS04770 | -
METAT: Methionine Adenosyltransferase | ATP + H2O + L-methionine → S-Adenosyl-L-methionine + phosphate + Diphosphate | cytosol | 2.5.1.6 | BLS20_RS00865 or BLS20_RS09130 or BLS20_RS08515 | -
CYSS: cysteine synthase | O-Acetyl-L-serine + Hydrogen sulfide → Acetate + L-cysteine + H+ | cytosol | 2.5.1.47 | BLS20_RS09895 or BLS20_RS11960 or BLS20_RS00860 | -
SHSL2: O-succinylhomoserine lyase (H2S), irreversible | Hydrogen sulfide + O-Succinyl-L-homoserine → H+ + L-homocysteine + Succinate | cytosol | 4.2.99.9 | BLS20_RS09900 or BLS20_RS08145 or BLS20_RS06320 or BLS20_RS11615 or BLS20_RS12030 or BLS20_RS13250 or BLS20_RS09925 | -
HSST: homoserine O-succinyltransferase | L-homoserine + Succinyl-CoA → CoA + O-Succinyl-L-homoserine | cytosol | 2.3.1.46 | BLS20_RS09040 | -
SERATi: Serine acetyltransferase (EC 2.3.1.30) | Acetyl-CoA + L-serine → O-Acetyl-L-serine + CoA | cytosol | 2.3.1.30 | BLS20_RS06815 | -